Organism: Petunia axillaris
Source: MapMan bin assignment (PLAZA 5.0)

Component (1):
Peaxi162Scf00110g02022

Component (1):
Peaxi162Scf00274g00336

MapMan bin: Protein biosynthesis > ribosome biogenesis > large ribosomal subunit (LSU) > LSU processome > pre-60S ribosomal subunit nuclear assembly > ARPF2-ARRS1 assembly complex
Identifier: 17.1.2.2.1.11
Parent bin: Protein biosynthesis > ribosome biogenesis > large ribosomal subunit (LSU) > LSU processome > pre-60S ribosomal subunit nuclear assembly
Child terms with annotated genes: Protein biosynthesis > ribosome biogenesis > large ribosomal subunit (LSU) > LSU processome > pre-60S ribosomal subunit nuclear assembly > ARPF2-ARRS1 assembly complex > component ARPF2 (1); Protein biosynthesis > ribosome biogenesis > large ribosomal subunit (LSU) > LSU processome > pre-60S ribosomal subunit nuclear assembly > ARPF2-ARRS1 assembly complex > component ARRS1 (1)
